Organism: Callaeas wilsoni. Proteins placed by automatic annotation (unreviewed entries).

Member. Genes: Acot11 (CALWIL_R12859, A0A7L4L6H1)
  butanoyl-CoA + H2O = butanoate + CoA + H(+) [RHEA:40111]
Other members. Genes: Tmem189 (CALWIL_R07078, A0A7L4LD55)

Pathway: fatty acid metabolism (lipid metabolism) in Callaeas wilsoni.
